Organism: Tsuneonella aeria. Proteins placed by automatic annotation (unreviewed entries).

Sub-pathway: glutaryl-CoA from L-lysine
Step 6 of 6: dihydrolipoyllysine-residue succinyltransferase (EC 2.3.1.61). Genes: odhB (GRI40_03025, A0A6I4TDD8)
  N(6)-[(R)-dihydrolipoyl]-L-lysyl-[protein] + succinyl-CoA = N(6)-[(R)-S(8)-succinyldihydrolipoyl]-L-lysyl-[protein] + CoA [RHEA:15213]

Pathway: L-lysine degradation via saccharopine pathway (amino-acid degradation) in Tsuneonella aeria.
